IMP biosynthesis via de novo pathway in Mycolicibacterium anyangense

Class: Purine metabolism. Proteins placed by automatic annotation (unreviewed entries).

Sub-pathway: IMP from 5-formamido-1-(5-phospho-D-ribosyl)imidazole-4-carboxamide
Step 1 of 1: IMP cyclohydrolase (EC 3.5.4.10); phosphoribosylaminoimidazolecarboxamide formyltransferase (EC 2.1.2.3). Genes: purH (MANY_29210, A0A6N4WBZ0)
  IMP + H2O = 5-formamido-1-(5-phospho-D-ribosyl)imidazole-4-carboxamide [RHEA:18445]
  (6R)-10-formyltetrahydrofolate + 5-amino-1-(5-phospho-beta-D-ribosyl)imidazole-4-carboxamide = 5-formamido-1-(5-phospho-D-ribosyl)imidazole-4-carboxamide + (6S)-5,6,7,8-tetrahydrofolate [RHEA:22192]

Sub-pathway: N(1)-(5-phospho-D-ribosyl)glycinamide from 5-phospho-alpha-D-ribose 1-diphosphate
Step 1 of 2: amidophosphoribosyltransferase (EC 2.4.2.14). Genes: purF (MANY_31320, A0A6N4WAM2)
  5-phospho-beta-D-ribosylamine + L-glutamate + diphosphate = 5-phospho-alpha-D-ribose 1-diphosphate + L-glutamine + H2O [RHEA:14905]
Step 2 of 2: phosphoribosylamine--glycine ligase (EC 6.3.4.13). Genes: purD (MANY_31840, A0A6N4WCB2)
  5-phospho-beta-D-ribosylamine + glycine + ATP = N(1)-(5-phospho-beta-D-ribosyl)glycinamide + ADP + phosphate + H(+) [RHEA:17453]

Sub-pathway: N(2)-formyl-N(1)-(5-phospho-D-ribosyl)glycinamide from N(1)-(5-phospho-D-ribosyl)glycinamide (10-formyl THF route)
Step 1 of 1: phosphoribosylglycinamide formyltransferase 1 (EC 2.1.2.2). Genes: purN (MANY_29220, A0A6N4W9Z9)
  N(1)-(5-phospho-beta-D-ribosyl)glycinamide + (6R)-10-formyltetrahydrofolate = N(2)-formyl-N(1)-(5-phospho-beta-D-ribosyl)glycinamide + (6S)-5,6,7,8-tetrahydrofolate + H(+) [RHEA:15053]

Sub-pathway: 5-amino-1-(5-phospho-D-ribosyl)imidazole from N(2)-formyl-N(1)-(5-phospho-D-ribosyl)glycinamide
Step 1 of 2: phosphoribosylformylglycinamidine synthase (EC 6.3.5.3). Genes: purS (MANY_31430, A0A6N4W774), purL (MANY_31360, A0A6N4W9T8)
  N(2)-formyl-N(1)-(5-phospho-beta-D-ribosyl)glycinamide + L-glutamine + ATP + H2O = 2-formamido-N(1)-(5-O-phospho-beta-D-ribosyl)acetamidine + L-glutamate + ADP + phosphate + H(+) [RHEA:17129]
Step 1 of 2: phosphoribosylformylglycinamidine synthase (EC 6.3.5.3); glutaminase (EC 3.5.1.2). Genes: purQ (MANY_31420, A0A6N4WAN3)
  N(2)-formyl-N(1)-(5-phospho-beta-D-ribosyl)glycinamide + L-glutamine + ATP + H2O = 2-formamido-N(1)-(5-O-phospho-beta-D-ribosyl)acetamidine + L-glutamate + ADP + phosphate + H(+) [RHEA:17129]
  L-glutamine + H2O = L-glutamate + NH4(+) [RHEA:15889]
Step 2 of 2: phosphoribosylformylglycinamidine cyclo-ligase (EC 6.3.3.1). Genes: purM (MANY_31280, A0A6N4WF33)
  2-formamido-N(1)-(5-O-phospho-beta-D-ribosyl)acetamidine + ATP = 5-amino-1-(5-phospho-beta-D-ribosyl)imidazole + ADP + phosphate + H(+) [RHEA:23032]

Sub-pathway: 5-amino-1-(5-phospho-D-ribosyl)imidazole-4-carboxylate from 5-amino-1-(5-phospho-D-ribosyl)imidazole (N5-CAIR route)
Step 1 of 2: 5-(carboxyamino)imidazole ribonucleotide synthase (EC 6.3.4.18). Genes: purK (MANY_52560, A0A6N4WFU4)
  5-amino-1-(5-phospho-beta-D-ribosyl)imidazole + hydrogencarbonate + ATP = 5-carboxyamino-1-(5-phospho-D-ribosyl)imidazole + ADP + phosphate + 2 H(+) [RHEA:19317]
Step 2 of 2: 5-(carboxyamino)imidazole ribonucleotide mutase (EC 5.4.99.18). Genes: purE (MANY_52570, A0A6N4WD58)
  5-carboxyamino-1-(5-phospho-D-ribosyl)imidazole + H(+) = 5-amino-1-(5-phospho-D-ribosyl)imidazole-4-carboxylate [RHEA:13193]

Sub-pathway: 5-amino-1-(5-phospho-D-ribosyl)imidazole-4-carboxamide from 5-amino-1-(5-phospho-D-ribosyl)imidazole-4-carboxylate
Step 1 of 2: phosphoribosylaminoimidazolesuccinocarboxamide synthase (EC 6.3.2.6). Genes: purC (MANY_31510, A0A6N4WCL1)
  5-amino-1-(5-phospho-D-ribosyl)imidazole-4-carboxylate + L-aspartate + ATP = (2S)-2-[5-amino-1-(5-phospho-beta-D-ribosyl)imidazole-4-carboxamido]succinate + ADP + phosphate + 2 H(+) [RHEA:22628]
Step 2 of 2: adenylosuccinate lyase (EC 4.3.2.2). Genes: purB (MANY_31570, A0A6N4W763)
  (2S)-2-[5-amino-1-(5-phospho-beta-D-ribosyl)imidazole-4-carboxamido]succinate = 5-amino-1-(5-phospho-beta-D-ribosyl)imidazole-4-carboxamide + fumarate [RHEA:23920]
  N(6)-(1,2-dicarboxyethyl)-AMP = fumarate + AMP [RHEA:16853]

Sub-pathway: formate from 10-formyl-5,6,7,8-tetrahydrofolate
Step 1 of 1: formyltetrahydrofolate deformylase (EC 3.5.1.10). Genes: purU (MANY_25690, A0A6N4WAZ2)
  (6R)-10-formyltetrahydrofolate + H2O = (6S)-5,6,7,8-tetrahydrofolate + formate + H(+) [RHEA:19833]
